MapMan bin: DNA damage response > homologous recombination repair (HR) > exonuclease (EXO1)
Species: Trifolium pratense
Database: MapMan bin assignment (PLAZA 5.0)
Identifier: 14.3.4
Parent bin: DNA damage response > homologous recombination repair (HR)

Genes assigned to this bin (2):
- TPR.G1475
- TPR.G6726
